Clusters of the STRING functional association network
Organism: Populus trichocarpa
Each line gives the genes, then the name.

A0A2K1Y2J2, A0A2K1YWG6, A0A2K1ZD36, A0A2K1ZPY8, A0A2K2AEP2, A0A3N7G0U9, A0A3N7G8H8, B9GTC9_POPTR, B9HBX4_POPTR, B9I294_POPTR, B9I4W2_POPTR, B9IA35_POPTR, B9IIS0_POPTR, B9N5V3_POPTR -> WD repeat-containing protein DCAF7-like, and Peptidyl-threonine modification
A0A2K1Y2J2, A0A2K1ZD36, A0A2K1ZPY8, A0A3N7G8H8, B9GTC9_POPTR, B9HBX4_POPTR, B9I4W2_POPTR, B9IA35_POPTR, B9IIS0_POPTR -> WD repeat-containing protein DCAF7-like, and Peptidyl-threonine modification
A0A2K1YWG6, A0A2K2AEP2, A0A3N7G0U9, B9I294_POPTR, B9N5V3_POPTR -> WD repeat-containing protein DCAF7-like, and Peptidyl-threonine modification
POPTR_T141900, A0A2K1WMK1, A0A2K1XB05, A0A2K1XEZ8, A0A2K1XTZ3, A0A2K1Y0I9, A0A2K1YRQ5, A0A2K1YSA2, A0A2K1YXU4, A0A2K1YZ18, A0A2K1ZGD4, A0A2K2AA77, A0A2K2ABR8, A0A2K2AV70, A0A2K2B387, A0A2K2BJ00, A0A2K2BN87, A0A2K2BNI3, A0A2K2BYC9, A0A2K2C3W0, A0A3N7EPF5, A0A3N7G934, A0A3N7GBV0, A0A3N7GXR7, POPTR_T146800, A9PD96_POPTR, A9PGF5_POPTR, B9GGU0_POPTR, B9GL53_POPTR, B9GTA0_POPTR, B9GVT8_POPTR, B9GXJ1_POPTR, B9HD87_POPTR, B9HKE0_POPTR, B9HM39_POPTR, B9HNU7_POPTR, B9HQ13_POPTR, B9HUN6_POPTR, B9HWX5_POPTR, B9I705_POPTR, B9I706_POPTR, B9IEJ8_POPTR, B9MWJ1_POPTR, B9MYW1_POPTR, B9N3L2_POPTR, U5FVS1_POPTR, U5G1T8_POPTR, U5G5M1_POPTR, U5G9I9_POPTR, U5GFJ9_POPTR, U5GL97_POPTR -> Cargo concentration in the ER, and Sec23-binding domain of Sec16
POPTR_T141900, A0A2K1WMK1, A0A2K1XB05, A0A2K1XEZ8, A0A2K1XTZ3, A0A2K1Y0I9, A0A2K1YRQ5, A0A2K1YSA2, A0A2K1YXU4, A0A2K1YZ18, A0A2K1ZGD4, A0A2K2AA77, A0A2K2ABR8, A0A2K2B387, A0A2K2BN87, A0A2K2BNI3, A0A2K2BYC9, A0A2K2C3W0, A0A3N7EPF5, A0A3N7GBV0, A0A3N7GXR7, A9PD96_POPTR, A9PGF5_POPTR, B9GGU0_POPTR, B9GL53_POPTR, B9GTA0_POPTR, B9GXJ1_POPTR, B9HD87_POPTR, B9HKE0_POPTR, B9HM39_POPTR, B9HNU7_POPTR, B9HQ13_POPTR, B9HUN6_POPTR, B9HWX5_POPTR, B9I705_POPTR, B9I706_POPTR, B9IEJ8_POPTR, B9MWJ1_POPTR, B9MYW1_POPTR, B9N3L2_POPTR, U5FVS1_POPTR, U5G1T8_POPTR, U5G5M1_POPTR, U5G9I9_POPTR, U5GFJ9_POPTR -> COPII vesicle coat, and Guanine nucleotide-exchange factor Sec12-like
A0A2K1WMK1, A0A2K1XEZ8, A0A2K1XTZ3, A0A2K1Y0I9, A0A2K1YRQ5, A0A2K1YSA2, A0A2K1YXU4, A0A2K1YZ18, A0A2K1ZGD4, A0A2K2AA77, A0A2K2ABR8, A0A2K2B387, A0A2K2BN87, A0A2K2BNI3, A0A2K2BYC9, A0A2K2C3W0, A0A3N7EPF5, A0A3N7GBV0, A0A3N7GXR7, A9PD96_POPTR, B9GGU0_POPTR, B9GL53_POPTR, B9GTA0_POPTR, B9GXJ1_POPTR, B9HKE0_POPTR, B9HM39_POPTR, B9HNU7_POPTR, B9HQ13_POPTR, B9HUN6_POPTR, B9HWX5_POPTR, B9I705_POPTR, B9I706_POPTR, B9IEJ8_POPTR, B9MWJ1_POPTR, B9MYW1_POPTR, U5FVS1_POPTR, U5G1T8_POPTR, U5G5M1_POPTR, U5G9I9_POPTR, U5GFJ9_POPTR -> COPII vesicle coat, and Guanine nucleotide-exchange factor Sec12-like
A0A2K1WMK1, A0A2K1XTZ3, A0A2K1Y0I9, A0A2K1YRQ5, A0A2K1YSA2, A0A2K1YXU4, A0A2K1YZ18, A0A2K1ZGD4, A0A2K2AA77, A0A2K2ABR8, A0A2K2B387, A0A2K2BN87, A0A2K2BNI3, A0A2K2BYC9, A0A2K2C3W0, A0A3N7EPF5, A0A3N7GXR7, A9PD96_POPTR, B9GGU0_POPTR, B9GTA0_POPTR, B9HKE0_POPTR, B9HM39_POPTR, B9HNU7_POPTR, B9HQ13_POPTR, B9HUN6_POPTR, B9HWX5_POPTR, B9I705_POPTR, B9I706_POPTR, B9IEJ8_POPTR, B9MWJ1_POPTR, B9MYW1_POPTR, U5FVS1_POPTR, U5G1T8_POPTR, U5G9I9_POPTR, U5GFJ9_POPTR -> COPII vesicle coat, and Guanine nucleotide-exchange factor Sec12-like
A0A2K1WMK1, A0A2K1XTZ3, A0A2K1Y0I9, A0A2K1YRQ5, A0A2K1YSA2, A0A2K1YXU4, A0A2K1ZGD4, A0A2K2AA77, A0A2K2ABR8, A0A2K2B387, A0A2K2BNI3, A0A2K2BYC9, A0A2K2C3W0, A0A3N7EPF5, A9PD96_POPTR, B9GGU0_POPTR, B9GTA0_POPTR, B9HKE0_POPTR, B9HM39_POPTR, B9HNU7_POPTR, B9HQ13_POPTR, B9HUN6_POPTR, B9HWX5_POPTR, B9I705_POPTR, B9I706_POPTR, B9IEJ8_POPTR, B9MYW1_POPTR, U5FVS1_POPTR, U5G1T8_POPTR -> COPII vesicle coat
A0A2K1WMK1, A0A2K1XTZ3, A0A2K1Y0I9, A0A2K1YRQ5, A0A2K1YXU4, A0A2K2ABR8, A0A2K2B387, A0A2K2BNI3, A0A2K2BYC9, A0A2K2C3W0, A0A3N7EPF5, A9PD96_POPTR, B9GGU0_POPTR, B9GTA0_POPTR, B9HKE0_POPTR, B9HM39_POPTR, B9HNU7_POPTR, B9HQ13_POPTR, B9HUN6_POPTR, B9HWX5_POPTR, B9IEJ8_POPTR, B9MYW1_POPTR, U5FVS1_POPTR, U5G1T8_POPTR -> COPII-coated vesicle budding
A0A2K1XTZ3, A0A2K1Y0I9, A0A2K1YRQ5, A0A2K1YXU4, A0A2K2ABR8, A0A2K2B387, A0A2K2BNI3, A0A2K2BYC9, A0A2K2C3W0, A0A3N7EPF5, B9GGU0_POPTR, B9GTA0_POPTR, B9HM39_POPTR, B9HNU7_POPTR, B9HQ13_POPTR, B9HUN6_POPTR, B9IEJ8_POPTR, B9MYW1_POPTR -> COPII-coated vesicle budding
A0A2K1Y0I9, A0A2K1YRQ5, A0A2K1YXU4, A0A2K2ABR8, A0A2K2BNI3, A0A2K2BYC9, A0A2K2C3W0, B9HM39_POPTR, B9HNU7_POPTR, B9HUN6_POPTR, B9IEJ8_POPTR -> COPII-coated vesicle budding
A0A2K1Y0I9, A0A2K1YRQ5, A0A2K1YXU4, A0A2K2BYC9, B9HNU7_POPTR -> Sec24-like, trunk domain, and Sec23-binding domain of Sec16
A0A2K2ABR8, A0A2K2C3W0, B9HM39_POPTR, B9HUN6_POPTR, B9IEJ8_POPTR -> Sec24-like, trunk domain, and Protein transport protein SEC31-like
A0A2K1WUM4, A0A2K1XBY5, A0A2K1YJ94, A0A2K1YKB3, A0A2K1ZA34, A0A2K2APM2, A0A2K2B929, A0A2K2BY15, A0A3N7EFW5, A0A3N7FX68, A0A3N7I5H9, A9P8E1_POPTR, A9P9Y8_POPTR, A9PAN6_POPTR, A9PBG7_POPTR, A9PCZ9_POPTR, A9PEC2_POPTR, B9GP70_POPTR, B9GYP0_POPTR, B9H563_POPTR, B9HAI9_POPTR, B9HNG9_POPTR, B9MX74_POPTR, B9MZL8_POPTR, B9N9X3_POPTR, U5FYX1_POPTR, U5GM20_POPTR -> TRAPP complex, and Golgi to endosome transport
A0A2K1WUM4, A0A2K1XBY5, A0A2K1YJ94, A0A2K1YKB3, A0A2K2APM2, A0A2K2B929, A0A3N7EFW5, A0A3N7FX68, A0A3N7I5H9, A9P9Y8_POPTR, A9PAN6_POPTR, A9PBG7_POPTR, A9PCZ9_POPTR, B9GP70_POPTR, B9H563_POPTR, B9HAI9_POPTR, B9HNG9_POPTR, B9MX74_POPTR, B9MZL8_POPTR, B9N9X3_POPTR, U5FYX1_POPTR, U5GM20_POPTR -> TRAPP complex, and Golgi to endosome transport
A0A2K1WUM4, A0A2K1XBY5, A0A2K1YJ94, A0A2K2B929, A0A3N7EFW5, A0A3N7I5H9, A9P9Y8_POPTR, A9PAN6_POPTR, A9PBG7_POPTR, A9PCZ9_POPTR, B9H563_POPTR, B9HAI9_POPTR, B9HNG9_POPTR, B9MX74_POPTR, B9MZL8_POPTR, B9N9X3_POPTR, U5GM20_POPTR -> TRAPP complex
A0A2K1XBY5, A0A2K1YJ94, A9P9Y8_POPTR, A9PAN6_POPTR, A9PCZ9_POPTR, B9HAI9_POPTR, B9HNG9_POPTR, B9MX74_POPTR, B9MZL8_POPTR, B9N9X3_POPTR -> TRAPP complex
A0A2K1YJ94, A9PAN6_POPTR, A9PCZ9_POPTR, B9HNG9_POPTR, B9MX74_POPTR -> Sybindin-like family, and Transport protein particle (TRAPP) component
A0A2K1WUM4, A0A2K2B929, A0A3N7I5H9, A9PBG7_POPTR, U5GM20_POPTR -> Sedlin, N-terminal conserved region, and Transport protein particle (TRAPP) component
POPTR_T015800, A0A2K1WTZ7, A0A2K1X4V6, A0A2K1X4X8, A0A2K1XDA6, A0A2K1XJ86, A0A2K1XM17, A0A2K1YCP7, A0A2K1YQT6, A0A2K2A362, A0A2K2A7Y5, A0A2K2B222, A0A2K2CDW7, A0A3N7ECW3, A0A3N7EHT2, A0A3N7FIH0, A9P883_POPTR, A9P8D5_POPTR, A9P8Z0_POPTR, A9P981_POPTR, A9P9Q2_POPTR, A9P9U3_POPTR, A9PBF0_POPTR, A9PBK1_POPTR, A9PCC9_POPTR, B9GEW5_POPTR, B9GQM3_POPTR, B9GQV2_POPTR, B9GWZ8_POPTR, B9GZF6_POPTR, B9H0P9_POPTR, B9H144_POPTR, POPTR_T155200, B9HBK5_POPTR, B9HRB6_POPTR, B9HRP1_POPTR, B9I0V9_POPTR, B9I1H2_POPTR, B9I345_POPTR, B9IK10_POPTR, B9ILA5_POPTR, B9ILK0_POPTR, POPTR_T094300, POPTR_T057800, B9MU26_POPTR, B9N2M5_POPTR, B9N680_POPTR, B9N9C0_POPTR, U5FJE9_POPTR, U5G221_POPTR, U5GUB3_POPTR, U5GW52_POPTR -> Mixed, incl. COPI vesicle coat, and emp24/gp25L/p24 family/GOLD
POPTR_T015800, A0A2K1WTZ7, A0A2K1X4V6, A0A2K1X4X8, A0A2K1XDA6, A0A2K1XJ86, A0A2K1XM17, A0A2K1YCP7, A0A2K1YQT6, A0A2K2A7Y5, A0A2K2B222, A0A2K2CDW7, A0A3N7ECW3, A9P883_POPTR, A9P8D5_POPTR, A9P981_POPTR, A9P9Q2_POPTR, A9P9U3_POPTR, A9PBF0_POPTR, A9PBK1_POPTR, A9PCC9_POPTR, B9GEW5_POPTR, B9GQM3_POPTR, B9GQV2_POPTR, B9GWZ8_POPTR, B9GZF6_POPTR, B9H0P9_POPTR, B9H144_POPTR, POPTR_T155200, B9HBK5_POPTR, B9HRB6_POPTR, B9HRP1_POPTR, B9I0V9_POPTR, B9I1H2_POPTR, B9I345_POPTR, B9IK10_POPTR, B9ILA5_POPTR, B9ILK0_POPTR, POPTR_T057800, B9MU26_POPTR, B9N2M5_POPTR, B9N680_POPTR, B9N9C0_POPTR, U5FJE9_POPTR, U5G221_POPTR, U5GUB3_POPTR, U5GW52_POPTR -> COPI vesicle coat, and emp24/gp25L/p24 family/GOLD
A0A2K1WTZ7, A0A2K1X4V6, A0A2K1XDA6, A0A2K1XJ86, A0A2K1XM17, A0A2K1YCP7, A0A2K1YQT6, A0A2K2A7Y5, A0A2K2B222, A0A2K2CDW7, A0A3N7ECW3, A9P883_POPTR, A9P8D5_POPTR, A9P981_POPTR, A9P9Q2_POPTR, A9PBF0_POPTR, A9PBK1_POPTR, A9PCC9_POPTR, B9GEW5_POPTR, B9GWZ8_POPTR, B9GZF6_POPTR, B9H0P9_POPTR, B9H144_POPTR, POPTR_T155200, B9HBK5_POPTR, B9HRB6_POPTR, B9HRP1_POPTR, B9I0V9_POPTR, B9I1H2_POPTR, B9I345_POPTR, B9IK10_POPTR, B9ILA5_POPTR, B9ILK0_POPTR, POPTR_T057800, B9MU26_POPTR, B9N2M5_POPTR, B9N680_POPTR, B9N9C0_POPTR, U5FJE9_POPTR, U5G221_POPTR, U5GUB3_POPTR, U5GW52_POPTR -> COPI vesicle coat, and emp24/gp25L/p24 family/GOLD
A0A2K1WTZ7, A0A2K1X4V6, A0A2K1XDA6, A0A2K1XJ86, A0A2K1XM17, A0A2K1YCP7, A0A2K1YQT6, A0A2K2A7Y5, A0A2K2B222, A0A2K2CDW7, A0A3N7ECW3, A9P883_POPTR, A9P8D5_POPTR, A9P981_POPTR, A9PBF0_POPTR, A9PBK1_POPTR, B9GEW5_POPTR, B9GWZ8_POPTR, B9GZF6_POPTR, B9H0P9_POPTR, B9HBK5_POPTR, B9HRB6_POPTR, B9HRP1_POPTR, B9I0V9_POPTR, B9I1H2_POPTR, B9I345_POPTR, B9ILA5_POPTR, B9ILK0_POPTR, POPTR_T057800, B9MU26_POPTR, B9N2M5_POPTR, B9N680_POPTR, B9N9C0_POPTR, U5FJE9_POPTR, U5G221_POPTR, U5GUB3_POPTR, U5GW52_POPTR -> COPI vesicle coat, and emp24/gp25L/p24 family/GOLD
A0A2K1WTZ7, A0A2K1X4V6, A0A2K1XDA6, A0A2K1XJ86, A0A2K1XM17, A0A2K1YCP7, A0A2K2A7Y5, A0A2K2B222, A0A2K2CDW7, A0A3N7ECW3, A9P883_POPTR, A9P8D5_POPTR, A9P981_POPTR, A9PBF0_POPTR, B9GWZ8_POPTR, B9GZF6_POPTR, B9H0P9_POPTR, B9HBK5_POPTR, B9HRP1_POPTR, B9I0V9_POPTR, B9I1H2_POPTR, B9I345_POPTR, B9ILA5_POPTR, B9ILK0_POPTR, POPTR_T057800, B9MU26_POPTR, B9N2M5_POPTR, B9N680_POPTR, B9N9C0_POPTR, U5FJE9_POPTR, U5GUB3_POPTR, U5GW52_POPTR -> COPI vesicle coat, and Sec7 domain
A0A2K1WTZ7, A0A2K1X4V6, A0A2K1XDA6, A0A2K1XJ86, A0A2K1XM17, A0A2K1YCP7, A0A2K2A7Y5, A0A2K2B222, A0A2K2CDW7, A0A3N7ECW3, A9P8D5_POPTR, A9PBF0_POPTR, B9GWZ8_POPTR, B9H0P9_POPTR, B9HBK5_POPTR, B9HRP1_POPTR, B9I0V9_POPTR, B9I345_POPTR, B9ILA5_POPTR, B9MU26_POPTR, B9N2M5_POPTR, B9N680_POPTR, B9N9C0_POPTR, U5FJE9_POPTR, U5GUB3_POPTR, U5GW52_POPTR -> COPI vesicle coat, and COPI-coated vesicle budding
A0A2K1WTZ7, A0A2K1XJ86, A0A2K1XM17, A0A2K1YCP7, A0A2K2A7Y5, A0A2K2B222, A0A2K2CDW7, A0A3N7ECW3, A9P8D5_POPTR, A9PBF0_POPTR, B9H0P9_POPTR, B9HBK5_POPTR, B9HRP1_POPTR, B9I0V9_POPTR, B9I345_POPTR, B9ILA5_POPTR, B9N2M5_POPTR, B9N680_POPTR, B9N9C0_POPTR, U5GUB3_POPTR, U5GW52_POPTR -> COPI vesicle coat
A0A2K1WTZ7, A0A2K1XJ86, A0A2K1YCP7, A0A2K2B222, A0A2K2CDW7, A0A3N7ECW3, A9P8D5_POPTR, A9PBF0_POPTR, B9H0P9_POPTR, B9HRP1_POPTR, B9I0V9_POPTR, B9I345_POPTR, B9N680_POPTR, U5GW52_POPTR -> COPI vesicle coat
A0A3N7ECW3, B9HRP1_POPTR, B9I0V9_POPTR, B9I345_POPTR, B9N680_POPTR -> COPI vesicle coat
A0A2K1WTZ7, A0A2K1XJ86, A0A2K1YCP7, A0A2K2CDW7, B9H0P9_POPTR -> COPI vesicle coat
A0A2K1WXA1, A0A2K1X9W2, A0A2K1X9W8, A0A2K1XVR6, A0A2K1YFV1, A0A2K1YG58, A0A2K1YQD6, A0A2K1YW54, A0A2K1YWP3, A0A2K1Z8Z3, A0A2K1ZW24, A0A2K2A337, A0A2K2AAF8, A0A2K2BYU0, A0A3N7G1Y3, A9P7V8_POPTR, POPTR_T125100, A9P949_POPTR, A9P9H7_POPTR, A9PAX2_POPTR, A9PB12_POPTR, A9PBC7_POPTR, A9PF99_POPTR, A9PFU5_POPTR, B9GIJ5_POPTR, B9GMC1_POPTR, B9GPD6_POPTR, B9GSE4_POPTR, B9GVJ3_POPTR, B9GXQ0_POPTR, B9GZI3_POPTR, B9H2P0_POPTR, B9H2U6_POPTR, B9H8J7_POPTR, B9HAR1_POPTR, B9HHK0_POPTR, B9HT21_POPTR, B9HTC4_POPTR, B9HXP4_POPTR, B9I498_POPTR, B9I719_POPTR, B9IBX3_POPTR, B9IGM3_POPTR, B9IN18_POPTR, B9MU58_POPTR, B9MYY5_POPTR, B9NA98_POPTR, U5G7Q6_POPTR -> SNARE complex
A0A2K1WXA1, A0A2K1YQD6, A0A2K1YW54, A0A2K1YWP3, A0A2K1Z8Z3, A0A2K2A337, A0A2K2BYU0, A0A3N7G1Y3, A9P7V8_POPTR, A9PAX2_POPTR, A9PBC7_POPTR, A9PF99_POPTR, B9GIJ5_POPTR, B9GMC1_POPTR, B9GPD6_POPTR, B9GVJ3_POPTR, B9GXQ0_POPTR, B9H2U6_POPTR, B9H8J7_POPTR, B9HHK0_POPTR, B9HT21_POPTR, B9HTC4_POPTR, B9I498_POPTR, B9IBX3_POPTR, B9IN18_POPTR, B9MYY5_POPTR -> SNARE interactions in vesicular transport, and SNARE complex disassembly
A0A2K1WXA1, A0A2K1YQD6, A0A2K1YW54, A0A2K1YWP3, A0A2K1Z8Z3, A0A2K2A337, A0A3N7G1Y3, A9P7V8_POPTR, A9PAX2_POPTR, A9PF99_POPTR, B9GIJ5_POPTR, B9GMC1_POPTR, B9GPD6_POPTR, B9GVJ3_POPTR, B9H2U6_POPTR, B9H8J7_POPTR, B9I498_POPTR, B9IBX3_POPTR, B9MYY5_POPTR -> Intra-Golgi traffic, and BET1, SNARE domain
A0A2K1WXA1, A0A2K1YQD6, A0A2K1YW54, A0A2K1YWP3, A0A2K1Z8Z3, A9PF99_POPTR, B9GIJ5_POPTR, B9GPD6_POPTR, B9GVJ3_POPTR, B9H2U6_POPTR, B9H8J7_POPTR, B9I498_POPTR -> Mixed, incl. BET1, SNARE domain, and Golgi SNAP receptor complex, subunit 1
A0A2K1WXA1, A9PF99_POPTR, B9GIJ5_POPTR, B9GVJ3_POPTR, B9H8J7_POPTR -> Mixed, incl. BET1, SNARE domain, and Golgi SNAP receptor complex, subunit 1
A0A3N7G1Y3, A9P7V8_POPTR, A9PAX2_POPTR, B9GMC1_POPTR, B9MYY5_POPTR -> Mixed, incl. YKT6, SNARE motif, and BET1, SNARE domain
A0A2K2BYU0, A9PBC7_POPTR, B9GXQ0_POPTR, B9HHK0_POPTR, B9HT21_POPTR, B9IN18_POPTR -> SNARE-complex protein Syntaxin-18, N-terminal, and Vesicle-trafficking protein Sec22
A0A2K1X9W2, A0A2K1X9W8, A0A2K1XVR6, A0A2K1YFV1, A0A2K1ZW24, A0A2K2AAF8, POPTR_T125100, A9P949_POPTR, A9P9H7_POPTR, A9PB12_POPTR, A9PFU5_POPTR, B9GSE4_POPTR, B9GZI3_POPTR, B9HAR1_POPTR, B9HXP4_POPTR, B9I719_POPTR, B9IGM3_POPTR, U5G7Q6_POPTR -> Syntaxin, and Vesicle transport v-SNARE, N-terminal
A0A2K1X9W8, A0A2K1XVR6, POPTR_T125100, A9P949_POPTR, B9GSE4_POPTR, B9HAR1_POPTR, B9IGM3_POPTR, U5G7Q6_POPTR -> Mixed, incl. Vesicle transport v-SNARE, N-terminal, and SNARE domain
A0A2K1XKF7, A0A2K1Y8C0, A0A2K1YAW6, A0A2K1YDP8, A0A2K1YY69, A0A2K1YZ61, A0A2K1Z6I9, A0A2K1ZBL5, A0A2K1ZKX2, A0A2K2AEA1, A0A2K2ATI6, A0A2K2AYI8, A0A2K2AZS5, A0A2K2B120, A0A2K2BLY4, A0A2K2BQQ5, A0A3N7ETF2, A0A3N7EUZ0, A0A3N7EX75, A0A3N7FTR7, A0A3N7G5W8, A0A3N7G868, A0A3N7GAF1, EIF6-3, A9P7Y7_POPTR, A9PEM5_POPTR, A9PEW5_POPTR, B9GFY0_POPTR, B9GFZ0_POPTR, B9GP41_POPTR, B9GRT3_POPTR, B9H0K0_POPTR, B9H9A7_POPTR, B9HKW2_POPTR, B9HSB9_POPTR, B9HTH2_POPTR, B9HZX2_POPTR, B9I0W5_POPTR, B9I969_POPTR, B9I9S4_POPTR, B9IAV9_POPTR, B9ICW5_POPTR, B9IEY6_POPTR, B9IF35_POPTR, B9IK33_POPTR, B9IK71_POPTR, B9MYJ4_POPTR, B9N1J3_POPTR, B9N1J9_POPTR, U5FMM2_POPTR, U5GJ99_POPTR -> Preribosome, large subunit precursor, and GTP-binding protein, orthogonal bundle domain superfamily
A0A2K1YFV1, A0A2K1ZW24, A0A2K2AAF8, A9PB12_POPTR, A9PFU5_POPTR, B9GZI3_POPTR, B9HXP4_POPTR -> Mixed, incl. Soluble NSF attachment protein, SNAP, and Vesicle-fusing ATPase
